L-alanine degradation via dehydrogenase pathway in Halalkalibacter okhensis

Class: Amino-acid degradation. Proteins placed by automatic annotation (unreviewed entries).

Sub-pathway: NH(3) and pyruvate from L-alanine
Step 1 of 1: alanine dehydrogenase (EC 1.4.1.1). Genes: LQ50_07730 (A0A0B0IIG8), LQ50_11465 (A0A0B0IJ76)
  L-alanine + NAD(+) + H2O = pyruvate + NH4(+) + NADH + H(+) [RHEA:18405]
